Organism: Tsuneonella dongtanensis. Proteins placed by automatic annotation (unreviewed entries).

Member: phosphogluconate dehydratase (EC 4.2.1.12). Genes: edd (A6F68_00982, A0A1B2ABJ0)
  6-phospho-D-gluconate = 2-dehydro-3-deoxy-6-phospho-D-gluconate + H2O [RHEA:17277]

Pathway: Entner-Doudoroff pathway (carbohydrate metabolism) in Tsuneonella dongtanensis.
